Glycogen biosynthesis in Pseudomonas spelaei

Class: Glycan biosynthesis. Proteins placed by automatic annotation (unreviewed entries).

Member: starch synthase (EC 2.4.1.21). Genes: glgA (GNF76_08490, A0A6I3WAZ0)
  [(1->4)-alpha-D-glucosyl](n) + ADP-alpha-D-glucose = [(1->4)-alpha-D-glucosyl](n+1) + ADP + H(+) [RHEA:18189]
Other members. Genes: glgB (GNF76_08525, A0A6I3WAU5)
